A KEGG organism pathway
Organism: Panacibacter ginsenosidivorans (Prokaryotes > Bacteria > Bacteroidota > Panacibacter)
Projected from a reference pathway through KEGG orthologs, so not all of it need apply to this organism.

[Reaction sequence 1 (genes listed for only part of it)]
(1) Acetyl-CoA + Oxaloacetate <=> Citrate. Citrate + CoA <=> Acetyl-CoA + H2O + Oxaloacetate (R00351, EC 2.3.3.1). Catalysed by citrate synthase: FRZ67_08080.
(2) Citrate <=> cis-Aconitate. Citrate <=> cis-Aconitate + H2O (R01325, EC 4.2.1.3). Catalysed by aconitate hydratase A / 2-methylisocitrate dehydratase: FRZ67_16730.
(3) cis-Aconitate <=> Isocitrate. Isocitrate <=> cis-Aconitate + H2O (R01900, EC 4.2.1.3). Catalysed by aconitate hydratase A / 2-methylisocitrate dehydratase: FRZ67_16730.
(4) Isocitrate => Glyoxylate. Reaction R00479. No gene is listed for this step.
(5) Acetyl-CoA + Glyoxylate => (S)-Malate. Reaction R00472 or R00473 then R10612. No gene is listed for this step.
(6) (S)-Malate <=> Oxaloacetate. (S)-Malate + NAD+ <=> Oxaloacetate + NADH + H+ (R00342, EC 1.1.1.37). Catalysed by malate dehydrogenase: mdh (FRZ67_08240).

[Reaction sequence 2 (genes listed for only part of it)]
(1) Propanoyl-CoA => (S)-Methylmalonyl-CoA. Reaction R01859. No gene is listed for this step.
(2) (S)-Methylmalonyl-CoA => (R)-Methylmalonyl-CoA. (R)-Methylmalonyl-CoA <=> (S)-Methylmalonyl-CoA (R02765, EC 5.1.99.1). Catalysed by methylmalonyl-CoA/ethylmalonyl-CoA epimerase: mce (FRZ67_13310).
(3) (R)-Methylmalonyl-CoA <=> Succinyl-CoA (R00833, EC 5.4.99.2). Catalysed by methylmalonyl-CoA mutase, N-terminal domain: FRZ67_01510; methylmalonyl-CoA mutase, C-terminal domain: FRZ67_14285.

[Further reactions]
* Acetyl-CoA => Acetoacetyl-CoA. 2 Acetyl-CoA <=> CoA + Acetoacetyl-CoA (R00238, EC 2.3.1.9). Catalysed by acetyl-CoA C-acetyltransferase: FRZ67_00960.
* (2S)-Ethylmalonyl-CoA <=> (2R)-Ethylmalonyl-CoA (R09979, EC 5.1.99.1). Catalysed by methylmalonyl-CoA/ethylmalonyl-CoA epimerase: mce.
* Hydrogen peroxide => Oxygen. 2 Hydrogen peroxide <=> Oxygen + 2 H2O (R00009, EC 1.11.1.6). Catalysed by catalase: FRZ67_16895.
* Glycine => L-Serine. 5,10-Methylenetetrahydrofolate + Glycine + H2O <=> Tetrahydrofolate + L-Serine (R00945, EC 2.1.2.1). Catalysed by glycine hydroxymethyltransferase: FRZ67_21580.
* Hydroxypyruvate => D-Glycerate. D-Glycerate + NAD+ <=> Hydroxypyruvate + NADH + H+ (R01388, EC 1.1.1.26). Catalysed by glyoxylate reductase: FRZ67_06600.
* Glycine => Ammonia. Glycine + Tetrahydrofolate + NAD+ <=> 5,10-Methylenetetrahydrofolate + Ammonia + CO2 + NADH + H+ (R01221, EC 1.4.1.27). Catalysed by glycine cleavage system P protein (glycine dehydrogenase): gcvP (FRZ67_07995); dihydrolipoyl dehydrogenase: lpdA (FRZ67_02275); glycine cleavage system T protein (aminomethyltransferase): gcvT (FRZ67_09580); glycine cleavage system H protein: gcvH (FRZ67_10730), FRZ67_09135.
* Glycolate <=> Glyoxylate. Glycolate + NAD+ <=> Glyoxylate + NADH + H+ (R00717, EC 1.1.1.26). Catalysed by glyoxylate reductase: FRZ67_06600.
* L-Glutamate => L-Glutamine. ATP + L-Glutamate + Ammonia <=> ADP + Orthophosphate + L-Glutamine (R00253, EC 6.3.1.2). Catalysed by glutamine synthetase: FRZ67_00780, FRZ67_13555, FRZ67_13560.
* Hydroxypyruvate <=> 2-Hydroxy-3-oxopropanoate (R01394, EC 5.3.1.22). Catalysed by hydroxypyruvate isomerase: FRZ67_05815, FRZ67_10640, FRZ67_20200.
* D-Glycerate => 2-Phospho-D-glycerate. D-Glycerate + ATP <=> 2-Phospho-D-glycerate + ADP (R08572, EC 2.7.1.165). Catalysed by glycerate 2-kinase: FRZ67_10605.
* Acetate => Acetyl-CoA. ATP + Acetate + CoA <=> AMP + Diphosphate + Acetyl-CoA (R00235, EC 6.2.1.1). Catalysed by acetyl-CoA synthetase: acs (FRZ67_14710), acsA (FRZ67_02640).
* 4-Hydroxy-2-oxoglutarate <=> Pyruvate + Glyoxylate (R00470, EC 4.1.3.42). Catalysed by 2-dehydro-3-deoxyphosphogluconate aldolase / (4S)-4-hydroxy-2-oxoglutarate aldolase: FRZ67_08170, FRZ67_04805.
* N-Formylderivatives => Formate. 10-Formyltetrahydrofolate + H2O <=> Formate + Tetrahydrofolate (R00944, EC 3.5.1.10). Catalysed by formyltetrahydrofolate deformylase: purU (FRZ67_14150).
* N-Formylderivatives => Formate. L-Formylkynurenine + H2O <=> Formate + L-Kynurenine (R01959, EC 3.5.1.9). Catalysed by arylformamidase: FRZ67_05410.

The pathway described above: Glyoxylate and dicarboxylate metabolism - Panacibacter ginsenosidivorans
KEGG pathway pgin00630
Class: Metabolism > Carbohydrate metabolism

[Modules complete in this genome]
* Glycine cleavage system (M00621)
